Beta-carotene biosynthesis in Aspergillus homomorphus CBS 101889

Class: Carotenoid biosynthesis. Proteins placed by automatic annotation (unreviewed entries).

Member: lycopene beta-cyclase (EC 5.5.1.19); 15-cis-phytoene synthase (EC 2.5.1.32). Genes: BO97DRAFT_439467 (A0A395IC15)
  all-trans-lycopene = gamma-carotene [RHEA:32219]
  gamma-carotene = all-trans-beta-carotene [RHEA:32239]
  2 (2E,6E,10E)-geranylgeranyl diphosphate = 15-cis-phytoene + 2 diphosphate [RHEA:34475]
Member: lycopene beta-cyclase (EC 5.5.1.19); 15-cis-phytoene synthase (EC 2.5.1.32). Genes: BO97DRAFT_434216 (A0A395HXJ9)
  gamma-carotene = all-trans-beta-carotene [RHEA:32239]
  all-trans-lycopene = gamma-carotene [RHEA:32219]
  2 (2E,6E,10E)-geranylgeranyl diphosphate = 15-cis-phytoene + 2 diphosphate [RHEA:34475]
